Pathway: p53 signaling pathway - Acinonyx jubatus (cheetah)
KEGG pathway aju04115
Organism: Acinonyx jubatus (cheetah) (Eukaryotes > Animals > Mammals > Carnivora)
Projected from a reference pathway through KEGG orthologs, so not all of it need apply to this organism.
Class: Cellular Processes > Cell growth and death

p53 activation is induced by a number of stress signals, including DNA damage, oxidative stress and activated oncogenes. The p53 protein is employed as a transcriptional activator of p53-regulated genes. This results in three major outputs; cell cycle arrest, cellular senescence or apoptosis. Other p53-regulated gene functions communicate with adjacent cells, repair the damaged DNA or set up positive and negative feedback loops that enhance or attenuate the functions of the p53 protein and integrate these stress responses with other signal transduction pathways.

## Interactions and regulation (reference wiring, genes placed by orthology)
* ATM activates CHEK2 and TP53 by phosphorylation.
* CHEK2 activates TP53 by phosphorylation.
* TP53 activates MDM2.
* TP53 induces expression of CDKN1A, SFN, RPRM, GADD45B/GADD45A/GADD45G, GTSE1, FAS, PIDD1, 106982854 [TNFRSF10A_B], BAX, PMAIP1, TP53I3/EI24, SHISA5, PERP, ZMAT3, SIAH1/106982593 [SIAH1], IGFBP3, SERPINE1, ADGRB1, CD82, THBS1, SERPINB5, DDB2, RRM2B/RRM2, SESN3/SESN1/SESN2, PTEN, TSC2, STEAP3, MDM2, COP1, RCHY1, CCNG1/CCNG2, PPM1D, TP73, SIVA1, AIFM2 and ZNF385A.
* SFN inhibits the complex of CDK1 + CCNB1/CCNB2.
* CDKN1A inhibits the complex of CDK4/CDK6 + CCND1/CCND2/CCND3 and the complex of CDK2 + CCNE2/CCNE1.
* GADD45B/GADD45A/GADD45G inhibits the complex of CDK1 + CCNB1/CCNB2.
* 106982854 [TNFRSF10A_B] acts indirectly on CASP8.
* CASP8 activates CASP3.
* SIVA1 inhibits BCL2L1 and BCL2.
* BCL2 inhibits BAX.
* BCL2L1 inhibits BAX.
* SIAH1/106982593 [SIAH1] acts indirectly on 106973875 [CYC] group (106973875 [CYC], 128316364 [CYC], 106982840 [CYC], 106986613 [CYC]).
* 106973875 [CYC] group activates CASP9.
* CASP9 activates CASP3.
* IGFBP3 inhibits IGF1.
* ATR activates CHEK1 and TP53 by phosphorylation.
* CHEK1 activates TP53 by phosphorylation.
* 106986386 [CDKN2A] inhibits MDM2.
* BBC3 induces expression of TP53.
* BID acts indirectly on 106973875 [CYC] group.
* APAF1 activates CASP9.
* MDM4 activates MDM2.
* MDM4 inhibits TP53.
* PPP1R13L inhibits TP53.

## Genes
* ATM (106983963): serine-protein kinase ATM isoform X1 [K04728; EC 2.7.11.1]
* CHEK2 (106985461): serine/threonine-protein kinase Chk2 isoform X3 [K06641; EC 2.7.11.1]
* ATR (106982261): LOW QUALITY PROTEIN: serine/threonine-protein kinase ATR [K06640; EC 2.7.11.1]
* CHEK1 (106976641): serine/threonine-protein kinase Chk1 [K02216; EC 2.7.11.1]
* GORAB (106966200): RAB6-interacting golgin isoform X1 [K19748]
* 106986386: cyclin-dependent kinase inhibitor 2A-like [K06621]
* MDM2 (106966348): E3 ubiquitin-protein ligase Mdm2 isoform X3 [K06643; EC 2.3.2.27]
* MDM4 (106972905): protein Mdm4 [K10127]
* TP53 (106972437): tumor protein p53 [K04451]
* PPP1R13L (106973597): relA-associated inhibitor isoform X1 [K27356]
* CDKN1A (106972797): cyclin-dependent kinase inhibitor 1 [K06625]
* CCND1 (106971167): G1/S-specific cyclin-D1 [K04503]
* CCND2 (106965383): G1/S-specific cyclin-D2 [K10151]
* CCND3 (106974052): G1/S-specific cyclin-D3 [K10152]
* CDK4 (106975871): cyclin-dependent kinase 4 isoform X1 [K02089; EC 2.7.11.22]
* CDK6 (106969949): cyclin-dependent kinase 6 [K02091; EC 2.7.11.22]
* CCNE2 (106974883): G1/S-specific cyclin-E2 [K06626]
* CCNE1 (106975766): G1/S-specific cyclin-E1 isoform X1 [K06626]
* CDK2 (106986916): cyclin-dependent kinase 2 isoform X1 [K02206; EC 2.7.11.22]
* SFN (106977554): 14-3-3 protein sigma [K06644]
* RPRM (113598220): protein reprimo [K10128]
* CCNB1 (106977069): G2/mitotic-specific cyclin-B1 [K05868]
* CCNB2 (106973791): G2/mitotic-specific cyclin-B2 isoform X2 [K21770]
* CDK1 (106989884): cyclin-dependent kinase 1 [K02087; EC 2.7.11.22, 2.7.11.23]
* GADD45B (106989693): growth arrest and DNA damage-inducible protein GADD45 beta [K04402]
* GADD45A (106985200): growth arrest and DNA damage-inducible protein GADD45 alpha [K04402]
* GADD45G (113594268): growth arrest and DNA damage-inducible protein GADD45 gamma [K04402]
* GTSE1 (106967293): G2 and S phase-expressed protein 1 isoform X3 [K10129]
* ZNF385A (106989321): zinc finger protein 385A isoform X1 [K26543]
* FAS (106980953): tumor necrosis factor receptor superfamily member 6 [K04390]
* PIDD1 (106988898): p53-induced death domain-containing protein 1 isoform X2 [K10130]
* 106982854: tumor necrosis factor receptor superfamily member 10A/B [K04722]
* CASP8 (106987995): caspase-8 [K04398; EC 3.4.22.61]
* BID (106968455): BH3 interacting domain death agonist [K04726]
* BAX (106988699): apoptosis regulator BAX [K02159]
* PMAIP1 (106978896): phorbol-12-myristate-13-acetate-induced protein 1 [K10131]
* BBC3 (106973568): bcl-2-binding component 3 [K10132]
* SIVA1 (106985053): apoptosis regulatory protein Siva isoform X2 [K22744]
* BCL2L1 (106986010): Bcl-2-like 1 (apoptosis regulator Bcl-X) [K04570]
* BCL2 (106985187): apoptosis regulator Bcl-2 [K02161]
* TP53I3 (106986711): quinone oxidoreductase PIG3 isoform X1 [K10133; EC 1.6.5.5]
* EI24 (106976643): etoposide-induced protein 2.4 homolog [K10134]
* SHISA5 (106979214): protein shisa-5 isoform X3 [K10135]
* PERP (106982024): p53 apoptosis effector related to PMP-22 [K10136]
* ZMAT3 (106973879): zinc finger matrin-type protein 3 isoform X1 [K10137]
* SIAH1 (106985846): E3 ubiquitin-protein ligase SIAH1 isoform X1 [K04506; EC 2.3.2.27]
* 106982593: E3 ubiquitin-protein ligase SIAH1-like [K04506; EC 2.3.2.27]
* 106973875: cytochrome c [K08738]
* 128316364: cytochrome c [K08738]
* 106982840: cytochrome c [K08738]
* 106986613: cytochrome c [K08738]
* APAF1 (106973746): apoptotic protease-activating factor [K02084]
* CASP9 (106975594): caspase-9 isoform X1 [K04399; EC 3.4.22.62]
* CASP3 (106979326): caspase-3 isoform X3 [K02187; EC 3.4.22.56]
* AIFM2 (106967155): ferroptosis suppressor protein 1 isoform X1 [K22745]
* IGFBP3 (106968195): insulin-like growth factor-binding protein 3 [K10138]
* IGF1 (106971906): insulin-like growth factor 1 [K05459]
* SERPINE1 (106988114): plasminogen activator inhibitor 1 [K03982]
* ADGRB1 (113600537): adhesion G protein-coupled receptor B1 isoform X1 [K04596]
* CD82 (106978048): CD82 antigen [K06509]
* THBS1 (106979757): thrombospondin-1 [K16857]
* SERPINB5 (106985014): serpin B5 [K10139]
* DDB2 (106978021): DNA damage-binding protein 2 isoform X2 [K10140]
* RRM2B (106980049): ribonucleoside-diphosphate reductase subunit M2 B [K10808; EC 1.17.4.1]
* RRM2 (106987069): ribonucleoside-diphosphate reductase subunit M2 isoform X4 [K10808; EC 1.17.4.1]
* SESN3 (106986954): sestrin-3 [K10141]
* SESN1 (106968884): sestrin-1 isoform X1 [K10141]
* SESN2 (106977533): sestrin 2 [K20394]
* PTEN (106980972): phosphatidylinositol 3,4,5-trisphosphate 3-phosphatase and dual-specificity protein phosphatase PTEN isoform X4 [K01110; EC 3.1.3.16, 3.1.3.48, 3.1.3.67]
* TSC2 (106982748): tuberous sclerosis 2 [K07207]
* STEAP3 (106966428): metalloreductase STEAP3 isoform X1 [K10142; EC 1.16.1.-]
* COP1 (106967964): E3 ubiquitin-protein ligase COP1 isoform X1 [K10143; EC 2.3.2.27]
* RCHY1 (106981721): RING finger and CHY zinc finger domain-containing protein 1 isoform X1 [K10144; EC 2.3.2.27]
* CCNG1 (106970382): cyclin-G1 [K10145]
* CCNG2 (106981545): cyclin-G2 [K10146]
* PPM1D (106972698): protein phosphatase 1D [K10147; EC 3.1.3.16]
* TP73 (106975286): tumor protein p73 [K10148]

## Related pathways
* Cell cycle; Apoptosis; Cellular senescence
